Organism: Paracoccus tibetensis. Proteins placed by automatic annotation (unreviewed entries).

Other members. Genes: efp (SAMN05660710_01626, A0A1G5G6I9)

Pathway: polypeptide chain elongation (protein biosynthesis) in Paracoccus tibetensis.
